Organism: Galdieria sulphuraria
Source: MapMan bin assignment (Mercator4 X4, Ensembl Plants 39)

Genes assigned to this bin (1):
- Gasu_55600 (coatomer protein complex, subunit beta 2)

MapMan bin: Vesicle trafficking > Coat protein I (COPI) coatomer machinery > coat protein complex > beta2 subunit
Identifier: 22.3.1.2
Parent bin: Vesicle trafficking > Coat protein I (COPI) coatomer machinery > coat protein complex
